AGORA2 Prevotella copri CB7 DSM 18205: Transport
Organism: Prevotella copri CB7 DSM 18205
7 reactions.
Reactions are grouped by the subsystem they have in other AGORA2 strains.

1. Folate Transport by Oats, periplasmatic
   Folate [periplasm] + sulfate [cytoplasm] <=> Folate [cytoplasm] + sulfate [periplasm]

2. R-6-Hydroxywarfarin Glucuronate diffusion extracellular to periplasm
   R-6-Hydroxywarfarin Glucuronate [extracellular] <=> R-6-Hydroxywarfarin Glucuronate [periplasm]

3. R-6-Hydroxywarfarin diffusion extracellular to periplasm
   R-6-Hydroxywarfarin [extracellular] <=> R-6-Hydroxywarfarin [periplasm]

4. R-7-Hydroxy Warfarin Glucuronate diffusion extracellular to periplasm
   R-7-Hydroxy Warfarin Glucuronate [extracellular] <=> R-7-Hydroxy Warfarin Glucuronate [periplasm]

5. R-7-Hydroxywarfarin diffusion extracellular to periplasm
   R-7-Hydroxywarfarin [extracellular] <=> R-7-Hydroxywarfarin [periplasm]

6. R-8-Hydroxywarfarin Glucuronate diffusion extracellular to periplasm
   R-8-Hydroxywarfarin Glucuronate [extracellular] <=> R-8-Hydroxywarfarin Glucuronate [periplasm]

7. R-8-Hydroxywarfarin diffusion extracellular to periplasm
   R-8-Hydroxywarfarin [extracellular] <=> R-8-Hydroxywarfarin [periplasm]